# Amino sugar and nucleotide sugar metabolism - Cinclus cinclus (white-throated dipper)
KEGG pathway ccic00520
Organism: Cinclus cinclus (white-throated dipper) (Eukaryotes > Animals > Birds > Passeriformes)
Projected from a reference pathway through KEGG orthologs, so not all of it need apply to this organism.
Only part of this genome's gene assignments is listed here.
Class: Metabolism > Glycan biosynthesis and metabolism

[UDP-GlcNAc biosynthesis, eukaryotes, Fru-6P => UDP-GlcNAc (module M00892, complete in this genome)]
Step 1: D-Fructose 6-phosphate => D-Glucosamine 6-phosphate. L-Glutamine + D-Fructose 6-phosphate <=> L-Glutamate + D-Glucosamine 6-phosphate (R00768, EC 2.6.1.16). Catalysed by glutamine---fructose-6-phosphate transaminase (isomerizing): GFPT2 (134049489), GFPT1 (134054778).
Step 2: D-Glucosamine 6-phosphate => N-Acetyl-D-glucosamine 6-phosphate. Acetyl-CoA + D-Glucosamine 6-phosphate <=> CoA + N-Acetyl-D-glucosamine 6-phosphate (R02058, EC 2.3.1.4). Catalysed by glucosamine-phosphate N-acetyltransferase: GNPNAT1 (134045304).
Step 3: N-Acetyl-D-glucosamine 6-phosphate <=> N-Acetyl-alpha-D-glucosamine 1-phosphate (R08193, EC 5.4.2.3). Catalysed by phosphoacetylglucosamine mutase: PGM3 (134042455).
Step 4: N-Acetyl-alpha-D-glucosamine 1-phosphate => UDP-N-acetyl-alpha-D-glucosamine. UTP + N-Acetyl-alpha-D-glucosamine 1-phosphate <=> Diphosphate + UDP-N-acetyl-alpha-D-glucosamine (R00416, EC 2.7.7.23). Catalysed by UDP-N-acetylglucosamine/UDP-N-acetylgalactosamine diphosphorylase: UAP1 (134046814), UAP1L1 (134051618).

[UDP-Glc biosynthesis, Glc => UDP-Glc (module M00549, complete in this genome)]
Step 1: alpha-D-Glucose => alpha-D-Glucose 6-phosphate. ATP + alpha-D-Glucose <=> ADP + alpha-D-Glucose 6-phosphate (R01786, EC 2.7.1.1, 2.7.1.2). Catalysed by hexokinase: 134046293, 134046294, HK3 (134049848), 134054619; glucokinase: GCK (134054631).
Step 2: alpha-D-Glucose 6-phosphate <=> D-Glucose 1-phosphate. D-Glucose 1-phosphate <=> alpha-D-Glucose 6-phosphate (R00959, EC 5.4.2.2). Catalysed by phosphoglucomutase: PGM1 (134046990); phosphoglucomutase / phosphopentomutase: PGM2 (134044294).
Step 3: D-Glucose 1-phosphate <=> UDP-glucose. UTP + D-Glucose 1-phosphate <=> Diphosphate + UDP-glucose (R00289, EC 2.7.7.9). Catalysed by UTP--glucose-1-phosphate uridylyltransferase: UGP2 (134042780).

[GDP-Man biosynthesis, Man => GDP-Man (module M01015, complete in this genome)]
Step 1: D-Mannose => D-Mannose 6-phosphate. ATP + D-Mannose <=> ADP + D-Mannose 6-phosphate (R01326, EC 2.7.1.1). Catalysed by hexokinase: 134046293, 134046294, HK3, 134054619.
Step 2: D-Mannose 6-phosphate <=> D-Mannose 1-phosphate (R01818, EC 5.4.2.8). Catalysed by phosphomannomutase: PMM1 (134043228), PMM2 (134050454).
Step 3: D-Mannose 1-phosphate <=> GDP-mannose. GTP + D-Mannose 1-phosphate <=> Diphosphate + GDP-mannose (R00885, EC 2.7.7.13). Catalysed by mannose-1-phosphate guanylyltransferase: GMPPA (134047364), GMPPB (134048671).

[UDP-Gal biosynthesis, Gal => UDP-Gal (module M00554, complete in this genome)]
Step 1: alpha-D-Galactose => alpha-D-Galactose 1-phosphate. ATP + alpha-D-Galactose <=> ADP + alpha-D-Galactose 1-phosphate (R01092, EC 2.7.1.6). Catalysed by galactokinase: GALK1 (134052053).
Step 2: alpha-D-Galactose 1-phosphate <=> UDP-alpha-D-galactose. UDP-glucose + alpha-D-Galactose 1-phosphate <=> D-Glucose 1-phosphate + UDP-alpha-D-galactose (R00955, EC 2.7.7.12). Catalysed by UDPglucose--hexose-1-phosphate uridylyltransferase: GALT (134056719).

[GDP-L-Fuc biosynthesis, L-Fuc => GDP-L-Fuc (module M01001, complete in this genome)]
Step 1: L-Fucose => L-Fucose 1-phosphate. ATP + L-Fucose <=> ADP + L-Fucose 1-phosphate (R03161, EC 2.7.1.52). Catalysed by fucokinase: FCSK (134048300).
Step 2: L-Fucose 1-phosphate <=> GDP-L-fucose. GTP + L-Fucose 1-phosphate <=> Diphosphate + GDP-L-fucose (R01951, EC 2.7.7.30). Catalysed by fucose-1-phosphate guanylyltransferase: FPGT (134047035).

[UDP-Xyl/L-Ara biosynthesis, UDP-Glc => UDP-Xyl => UDP-L-Ala (module M00997, partly present)]
Step 1: UDP-glucose => UDP-glucuronate. UDP-glucose + H2O + 2 NAD+ <=> UDP-glucuronate + 2 NADH + 2 H+ (R00286, EC 1.1.1.22). Catalysed by UDPglucose 6-dehydrogenase: UGDH (134044305).
Step 2: UDP-glucuronate => UDP-D-xylose. UDP-glucuronate <=> UDP-D-xylose + CO2 (R01384, EC 4.1.1.35). Catalysed by UDP-glucuronate decarboxylase: UXS1 (134058006).
Step 3: UDP-D-xylose <=> UDP-L-arabinose. Reaction R01473.

[Further reactions]
- N-Acetyl-alpha-D-galactosamine 1-phosphate <=> UDP-N-acetyl-D-galactosamine. UTP + N-Acetyl-alpha-D-galactosamine 1-phosphate <=> Diphosphate + UDP-N-acetyl-D-galactosamine (R10183, EC 2.7.7.83). Catalysed by UDP-N-acetylglucosamine/UDP-N-acetylgalactosamine diphosphorylase: UAP1, UAP1L1.
- N-Acetyl-D-glucosamine => N-Acetyl-D-glucosamine 6-phosphate. ATP + N-Acetyl-D-glucosamine <=> ADP + N-Acetyl-D-glucosamine 6-phosphate (R01201, EC 2.7.1.59). Catalysed by N-acetylglucosamine kinase: NAGK (134044187).
- D-Fructose 6-phosphate <=> D-Mannose 6-phosphate. D-Mannose 6-phosphate <=> D-Fructose 6-phosphate (R00772, EC 5.3.1.8). Catalysed by mannose-6-phosphate isomerase: MPI (134049107).
- UDP-glucose <=> UDP-alpha-D-galactose (R00291, EC 5.1.3.2). Catalysed by UDP-glucose 4-epimerase: GALE (134053885).
- D-Glucosamine 6-phosphate => D-Fructose 6-phosphate. D-Glucosamine 6-phosphate + H2O <=> D-Fructose 6-phosphate + Ammonia (R00765, EC 3.5.99.6). Catalysed by glucosamine-6-phosphate deaminase: GNPDA2 (134043941), GNPDA1 (134049627).
- Chitin => N-Acetyl-D-glucosamine. Chitin + H2O <=> N-Acetyl-D-glucosamine + Chitin (R01206, EC 3.2.1.14). Catalysed by chitinase: 134054044, 134054097.
- N-Acetyl-D-mannosamine => N-Acetyl-D-mannosamine 6-phosphate. ATP + N-Acetyl-D-mannosamine <=> ADP + N-Acetyl-D-mannosamine 6-phosphate (R02705, EC 2.7.1.60). Catalysed by bifunctional UDP-N-acetylglucosamine 2-epimerase / N-acetylmannosamine kinase: GNE (134056462).
- N-Acetyl-D-glucosamine 6-phosphate => D-Glucosamine 6-phosphate. N-Acetyl-D-glucosamine 6-phosphate + H2O <=> D-Glucosamine 6-phosphate + Acetate (R02059, EC 3.5.1.25). Catalysed by N-acetylglucosamine-6-phosphate deacetylase: AMDHD2 (134050368).
- D-Glucosamine => D-Glucosamine 6-phosphate. ATP + D-Glucosamine <=> ADP + D-Glucosamine 6-phosphate (R01961, EC 2.7.1.1). Catalysed by hexokinase: 134046293, 134046294, HK3, 134054619.
- Chitin => Chitobiose. Chitin + H2O <=> Chitobiose + Chitin (R02334, EC 3.2.1.14). Catalysed by chitinase: 134054044, 134054097.
- Chitobiose => N-Acetyl-D-glucosamine. Chitobiose + H2O <=> 2 N-Acetyl-D-glucosamine (R00022, EC 3.2.1.52). Catalysed by hexosaminidase: HEXA (134049043), HEXB (134056253).
- alpha-D-Glucose 6-phosphate <=> beta-D-Fructose 6-phosphate (R02740, EC 5.3.1.9). Catalysed by glucose-6-phosphate isomerase: GPI (134048229).
- alpha-D-Glucose 6-phosphate <=> D-Fructose 6-phosphate (R13199, EC 5.3.1.9). Catalysed by glucose-6-phosphate isomerase: GPI.
- D-Fructose => D-Fructose 6-phosphate. ATP + D-Fructose <=> ADP + D-Fructose 6-phosphate (R00760, EC 2.7.1.1). Catalysed by hexokinase: 134046293, 134046294, HK3, 134054619.
- N-Acetyl-D-galactosamine => N-Acetyl-alpha-D-galactosamine 1-phosphate. N-Acetyl-D-galactosamine + ATP <=> N-Acetyl-alpha-D-galactosamine 1-phosphate + ADP (R08967, EC 2.7.1.157). Catalysed by N-acetylgalactosamine kinase: GALK2 (134049232).

[Modules complete in this genome]
- UDP-Glc biosynthesis, Glc => UDP-Glc (M00549)
- UDP-Gal biosynthesis, Gal => UDP-Gal (M00554)
- UDP-GlcNAc biosynthesis, eukaryotes, Fru-6P => UDP-GlcNAc (M00892)
- UDP-GlcNAc biosynthesis, GlcNAc => UDP-GlcNAc (M01003)
- GDP-Man biosynthesis, Man => GDP-Man (M01015)
- GDP-L-Fuc biosynthesis, L-Fuc => GDP-L-Fuc (M01001)
- GDP-Man biosynthesis, Fru-6P => GDP-Man (M01000)
